# Exopolysaccharide biosynthesis - Providencia zhejiangensis
KEGG pathway pzn00543
Organism: Providencia zhejiangensis (Prokaryotes > Bacteria > Enterobacteria > Providencia)
Projected from a reference pathway through KEGG orthologs, so not all of it need apply to this organism.
Only part of this genome's gene assignments is listed here.
Class: Metabolism > Glycan biosynthesis and metabolism

## Genes
  cysE (ACE2AM_18910): serine O-acetyltransferase [K00640; EC 2.3.1.30]
  wecA (ACE2AM_04345): UDP-GlcNAc:undecaprenyl-phosphate/decaprenyl-phosphate GlcNAc-1-phosphate transferase [K02851; EC 2.7.8.33, 2.7.8.35]
  wecA (ACE2AM_18155): UDP-GlcNAc:undecaprenyl-phosphate/decaprenyl-phosphate GlcNAc-1-phosphate transferase [K02851; EC 2.7.8.33, 2.7.8.35]
  wecG (ACE2AM_18100): UDP-N-acetyl-D-mannosaminouronate:lipid I N-acetyl-D-mannosaminouronosyltransferase [K02852; EC 2.4.1.180]
